Organism: Petunia axillaris
Source: MapMan bin assignment (PLAZA 5.0)

Genes assigned to this bin (1):
- Peaxi162Scf00038g01518

MapMan bin: RNA processing > organelle machinery > ribonuclease activities > endoribonuclease (RNC3/4)
Identifier: 16.11.1.8
Parent bin: RNA processing > organelle machinery > ribonuclease activities
